Vesicle trafficking > exocytic trafficking > Exocyst complex > component SEC5
Brassica napus, MapMan bin assignment (PLAZA 5.0)

Identifier: 22.5.1.3
Parent bin: Vesicle trafficking > exocytic trafficking > Exocyst complex

Genes assigned to this bin (5):
- A07p28340
- C06p31780
- C02p34110
- A02p20930
- A02p20920
